Organism: Brassica oleracea
Source: MapMan bin assignment (PLAZA 5.0)

Genes assigned to this bin (3):
- BolC1t01935H
- BolC7t45868H
- BolC8t48586H

MapMan bin: RNA processing > organelle machinery > plastidial mRNA stabilisation > ribonucleoprotein (CP31)
Identifier: 16.11.2.2
Parent bin: RNA processing > organelle machinery > plastidial mRNA stabilisation
